Starch and sucrose metabolism - Agrobacterium leguminum
KEGG pathway aleg00500
Organism: Agrobacterium leguminum (Prokaryotes > Bacteria > Alphaproteobacteria > Agrobacterium)
Derived from the reference map by orthology, which does not show that the pathway is active here.
Class: Metabolism > Carbohydrate metabolism

## Glycogen biosynthesis, glucose-1P => glycogen/starch (module M00854, complete in this genome)
1. D-Glucose 1-phosphate => UDP-glucose. UTP + D-Glucose 1-phosphate <=> Diphosphate + UDP-glucose (R00289, EC 2.7.7.9). Catalysed by UTP--glucose-1-phosphate uridylyltransferase: galU (CFBP4996_18800), CFBP4996_21365.
2. UDP-glucose => Amylose. Reaction R00292. No gene is listed for this step.
3. From the substrate of step 1: D-Glucose 1-phosphate => ADP-glucose. ATP + D-Glucose 1-phosphate <=> Diphosphate + ADP-glucose (R00948, EC 2.7.7.27). Catalysed by glucose-1-phosphate adenylyltransferase: glgC (CFBP4996_21490).
4. ADP-glucose => Amylose. ADP-glucose + Amylose <=> ADP + Amylose (R02421, EC 2.4.1.21). Catalysed by starch synthase: glgA (CFBP4996_21485).
5. Amylose <=> Starch (R02110, EC 2.4.1.18). Catalysed by 1,4-alpha-glucan branching enzyme: glgB (CFBP4996_21495).

## Glycogen degradation, glycogen => glucose-6P (module M00855, partly present)
1. Starch => D-Glucose 1-phosphate. Starch + Orthophosphate <=> Amylose + D-Glucose 1-phosphate (R02111, EC 2.4.1.1). Catalysed by glycogen phosphorylase: CFBP4996_21500; glycogen debranching enzyme: glgX (CFBP4996_21475).
2. D-Glucose 1-phosphate <=> D-Glucose 6-phosphate (R08639, EC 5.4.2.2). Catalysed by phosphoglucomutase: CFBP4996_21480.

## Further reactions
- D-Glucose => D-Glucose 6-phosphate. ATP + D-Glucose <=> ADP + D-Glucose 6-phosphate (R00299, EC 2.7.1.2). Catalysed by glucokinase: CFBP4996_13860.
- D-Glucose 6-phosphate <=> D-Fructose 6-phosphate (R00771, EC 5.3.1.9). Catalysed by glucose-6-phosphate isomerase: pgi (CFBP4996_00400).
- Cellobiose => D-Glucose. Cellobiose + H2O <=> 2 D-Glucose (R00306, EC 3.2.1.21). Catalysed by beta-glucosidase: CFBP4996_23760.
- Cellodextrin => Cellobiose + D-Glucose. Cellodextrin + (n-2) H2O <=> (n-2) D-Glucose + Cellobiose (R02887, EC 3.2.1.21). Catalysed by beta-glucosidase: CFBP4996_23760.
- Starch <=> Dextrin + Maltose (R02112, EC 3.2.1.1). Catalysed by alpha-amylase: amyA (CFBP4996_20125).
- Maltose => D-Glucose. Maltose + H2O <=> 2 D-Glucose (R00028, EC 3.2.1.20). Catalysed by alpha-glucosidase: CFBP4996_01130, CFBP4996_09850.
- Maltodextrin => Maltose. Maltodextrin + H2O <=> Maltose (R11262, EC 3.2.1.1). Catalysed by alpha-amylase: amyA.
- Sucrose => D-Glucose + D-Fructose. Sucrose + H2O <=> D-Fructose + D-Glucose (R00801, EC 3.2.1.20, 3.2.1.26). Catalysed by alpha-glucosidase: CFBP4996_01130, CFBP4996_09850; beta-fructofuranosidase: CFBP4996_03060.
- D-Fructose => D-Fructose 6-phosphate. ATP + D-Fructose <=> ADP + D-Fructose 6-phosphate (R00760, EC 2.7.1.4). Catalysed by fructokinase: CFBP4996_00380.
- Sucrose <=> D-Fructose + D-Glucose 1-phosphate. Sucrose + Orthophosphate <=> D-Fructose + D-Glucose 1-phosphate (R00803, EC 2.4.1.7). Catalysed by sucrose phosphorylase: gtfA (CFBP4996_25820).
- Sucrose 6-phosphate => D-Fructose + D-Glucose 6-phosphate. Sucrose 6-phosphate + H2O <=> D-Fructose + D-Glucose 6-phosphate (R03921, EC 3.2.1.26). Catalysed by beta-fructofuranosidase: CFBP4996_03060.
- UDP-glucose => Cellulose. UDP-glucose + Cellulose <=> UDP + Cellulose (R02889, EC 2.4.1.12). Catalysed by cellulose synthase (UDP-forming): bcsA (CFBP4996_16020).
- beta-D-Glucoside => D-Glucose. beta-D-Glucoside + H2O <=> D-Glucose + ROH (R03527, EC 3.2.1.21). Catalysed by beta-glucosidase: CFBP4996_23760.

## Modules complete in this genome
- Glycogen biosynthesis, glucose-1P => glycogen/starch (M00854)
